DTMP biosynthesis via salvage pathway in Pogona vitticeps

Class: Pyrimidine metabolism. Proteins placed by automatic annotation (unreviewed entries).

Sub-pathway: dTMP from thymine
Step 1 of 2: thymidine phosphorylase (EC 2.4.2.4); pyrimidine-nucleoside phosphorylase (EC 2.4.2.2). Genes: TYMP (A0A6J0VFT3)
  thymidine + phosphate = 2-deoxy-alpha-D-ribose 1-phosphate + thymine [RHEA:16037]
